Organism: Tuber borchii. Proteins placed by automatic annotation (unreviewed entries).

Member: tRNA 4-demethylwyosine synthase (AdoMet-dependent) (EC 4.1.3.44). Genes: B9Z19DRAFT_1071986 (A0A2T7A7K9)
  N(1)-methylguanosine(37) in tRNA(Phe) + pyruvate + S-adenosyl-L-methionine = 4-demethylwyosine(37) in tRNA(Phe) + 5'-deoxyadenosine + L-methionine + CO2 + H2O [RHEA:36347]
Member: tRNA(Phe) [7-(3-amino-3-carboxypropyl)wyosine(37)-O]-methyltransferase (EC 2.1.1.290); tRNA(Phe) {7-[3-amino-3-(methoxycarbonyl)propyl]wyosine(37)-N}-methoxycarbonyltransferase (EC 2.3.1.231). Genes: B9Z19DRAFT_676106 (A0A2T6ZAK1)
  7-[(3S)-3-amino-3-carboxypropyl]wyosine(37) in tRNA(Phe) + S-adenosyl-L-methionine = 7-[(3S)-(3-amino-3-methoxycarbonyl)propyl]wyosine(37) in tRNA(Phe) + S-adenosyl-L-homocysteine [RHEA:36903]
  7-[(3S)-(3-amino-3-methoxycarbonyl)propyl]wyosine(37) in tRNA(Phe) + S-adenosyl-L-methionine + CO2 = wybutosine(37) in tRNA(Phe) + S-adenosyl-L-homocysteine + 2 H(+) [RHEA:37119]

Pathway: wybutosine-tRNA(Phe) biosynthesis (trna modification) in Tuber borchii.
